357240.5 (emmamglass/ProbioticsAndWomensHealth): Pentose phosphate pathway
Organism: Franconibacter helveticus
25 reactions and 54 genes.
The model file names no subsystems; reactions are grouped by the subsystem or pathway that their identifiers have in BiGG, VMH, KEGG or MetaCyc, so a group may be only a fragment of its pathway.
Identifiers like fpsz:AMR72_17290 are KEGG genes, often of other species, which seem to stand in for this genome's matching genes.

1. beta-D-Glucose:NADP+ 1-oxoreductase, EC 1.1.1.119, 1.1.1.47
   NADP + beta-D-Glucose <-> NADPH + Gluconolactone + H+  (cytosol)
   Genes: fpsz:AMR72_17290 or ccz:CCALI_00269 or add:HUW48_19375

2. beta-D-Glucose:NAD+ 1-oxoreductase, EC 1.1.1.118, 1.1.1.47
   NAD + beta-D-Glucose <-> NADH + H+ + Gluconolactone  (cytosol)
   Genes: fpsz:AMR72_17290 or ccz:CCALI_00269 or add:HUW48_19375

3. D-glucose:ubiquinone oxidoreductase, EC 1.1.5.2
   Q + ALPHA-D-GLUCOSE <-> Gluconolactone + QH2  (cytosol)
   Genes: hma:pNG7073 or pao:Pat9b_1833 or cmw:AFK63_14790

4. D-Gluconate:(acceptor) 2-oxidoreductase, EC 1.1.99.3
   FAD + GLCN <-> 2-Dehydro-D-gluconate + FADH2  (cytosol)
   Genes: izh:FEM41_21325 or izh:FEM41_21330

5. D-Gluconate:Nadp+ 2-Oxidoreductase, EC 1.1.1.215
   NADP + GLCN <-> 2-Dehydro-D-gluconate + NADPH + H+  (cytosol)
   Genes: kin:AB182_26435

6. Ribokinase, EC 2.7.1.15
   D-Ribose + ATP <-> ADP + H+ + ribose-5-phosphate  (cytosol)
   Genes: ebf:D782_4507 or pvg:CRN77_11395 or pao:Pat9b_0005 or rle:pRL120009 or sera:Ser39006_000710 or lne:FZC33_09500 or thq:T2812B_09120 or mbj:KQ51_01759 or vga:BSQ33_03655 or sse:Ssed_1124 or sera:Ser39006_001455

7. 5-phosphoribose isomerase, EC 5.3.1.6
   ribose-5-phosphate <-> D-Ribulose5-phosphate  (cytosol)
   Genes: cama:F384_16045 or sde:Sde_0612 or dfg:B0537_15720 or pcay:FRD00_24375

8. Erythrose-4-Phosphate Epimerase, EC 5.1.3.1
   D-Ribulose5-phosphate <-> D-Xylulose5-phosphate  (cytosol)
   Genes: kmi:VW41_21985

9. Transketolase, EC 2.2.1.1
   alpha-D-Ribose 5-phosphate + D-Xylulose5-phosphate <-> Glyceraldehyde3-phosphate + Sedoheptulose7-phosphate  (cytosol)
   Genes: apv:Apar_0129 or cmw:AFK63_03870 or gqu:AWC35_02100 or lea:GNG26_05340 or csk:ES15_0680

10. D-Fructose 6-phosphate:D-glyceraldehyde-3-phosphate glycolaldehyde transferase, EC 2.2.1.1
   D-Xylulose5-phosphate + D-Erythrose4-phosphate <-> Glyceraldehyde3-phosphate + 6-O-phosphonato-beta-D-fructofuranose  (cytosol)
   Genes: apv:Apar_0129 or cmw:AFK63_03870 or gqu:AWC35_02100 or lea:GNG26_05340 or csk:ES15_0680

11. 2-Dehydro-3-Deoxy-D-Gluconate-6-Phosphate D-Glyceraldehyde-3-Phosphate-Lyase, EC 4.1.2.-, 4.1.2.14
   2-Keto-3-deoxy-6-phosphogluconate <-> Pyruvate + Glyceraldehyde3-phosphate  (cytosol)
   Genes: cdm:AFK67_12230

12. Transaldolase, EC 2.2.1.2
   Glyceraldehyde3-phosphate + Sedoheptulose7-phosphate <-> D-fructose-6-phosphate + D-Erythrose4-phosphate  (cytosol)
   Genes: srq:SR187_5630 or ctu:CTU_30540 or cui:AFK65_03250

13. 2-Deoxy-D-Ribose-5-Phosphate Acetaldehyde-Lyase (D-Glyceraldehyde-3-Phosphate-Forming), EC 4.1.2.4
   deoxyribose-5-phosphate <-> Acetaldehyde + Glyceraldehyde3-phosphate  (cytosol)
   Genes: tid:Thein_0176 or cmw:AFK63_15520

14. D-Xylulose 5-Phosphate D-Glyceraldehyde-3-Phosphate-Lyase (Adding Phosphate; Acetyl-Phosphate-Forming), EC 4.1.2.22, 4.1.2.9
   Phosphate + D-Xylulose5-phosphate -> H2O + Glyceraldehyde3-phosphate + Acetylphosphate  (cytosol)
   Genes: mint:C7M51_03694

15. Phosphogluconate Dehydrogenase (Decarboxylating), EC 1.1.1.351, 1.1.1.44
   NADP + 6-Phospho-D-gluconate <-> NADPH + CO2 + D-Ribulose5-phosphate  (cytosol)
   Genes: mkr:MKOR_00050 or snu:SPNA45_01674 or cmw:AFK63_05515

16. 5-phosphoribose pyrophosphorylase, EC 2.7.6.1
   ATP + ribose-5-phosphate <-> AMP + H+ + PRPP  (cytosol)
   Genes: csi:P262_02461 or cdm:AFK67_18950

17. 6-phosphoglucose dehydrogenase, EC 1.1.1.49
   NADP + beta-D-Glucose 6-phosphate <-> 6-phospho-D-glucono-1-5-lactone + NADPH + H+  (cytosol)
   Genes: esa:ESA_01389

18. 6-Phosphogluconolactonase, EC 3.1.1.31
   H2O + 6-phospho-D-glucono-1-5-lactone <-> H+ + 6-Phospho-D-gluconate  (cytosol)
   Genes: cui:AFK65_06290

19. Gluconokinase, EC 2.7.1.12
   ATP + GLCN <-> 6-Phospho-D-gluconate + ADP + H+  (cytosol)
   Genes: cui:AFK65_18485

20. 6-Phospho-D-gluconate hydro-lyase(2-dehydro-3-deoxy-6-phospho-D-gluconate-forming), EC 4.2.1.12
   6-Phospho-D-gluconate -> H2O + 2-Dehydro-3-deoxy-D-galactonate 6-phosphate  (cytosol)
   Genes: csi:P262_02324

21. ATP:2-dehydro-3-deoxy-D-gluconate 6-phosphotransferase, EC 2.7.1.45
   ATP + 2-keto-3-deoxygluconate <-> ADP + H+ + 2-Dehydro-3-deoxy-D-galactonate 6-phosphate  (cytosol)
   Genes: eae:EAE_06050 or ctu:CTU_40270 or pse:NH8B_4087

22. ATP:(R)-glycerate 2-phosphotransferase, EC 2.7.1.-, 2.7.1.165, 2.7.1.31
   Glycerate + ATP <-> 2-Phospho-D-glycerate + ADP + H+  (cytosol)
   Genes: kox:KOX_03460 or kor:AWR26_20360

23. Phosphoglucomutase, EC 5.4.2.2, 5.4.2.7
   Ribose 1-phosphate <-> alpha-D-Ribose 5-phosphate  (cytosol)
   Genes: stur:STURON_00823 or esa:ESA_02648 or ccon:AFK62_03125

24. 2-Deoxy-D-ribose 1-phosphate 1,5-phosphomutase, EC 5.4.2.7
   deoxyribose-1-phosphate <-> deoxyribose-5-phosphate  (cytosol)
   Genes: ccon:AFK62_03125

25. Deoxyribokinase, EC 2.7.1.15
   deoxyribose-5-phosphate + ADP + H+ <-> Thyminose + ATP  (cytosol)
   Genes: ebf:D782_4507 or pvg:CRN77_11395 or pao:Pat9b_0005 or rle:pRL120009 or sera:Ser39006_000710 or lne:FZC33_09500 or thq:T2812B_09120 or mbj:KQ51_01759 or vga:BSQ33_03655 or sse:Ssed_1124 or sera:Ser39006_001455